# Carbon fixation pathways in prokaryotes - Nitrosomonas stercoris
KEGG pathway nst00720
Organism: Nitrosomonas stercoris (Prokaryotes > Bacteria > Betaproteobacteria > Nitrosomonas)
Genes are placed on KEGG's reference pathway by orthology. The organism may not use every step.
Class: Metabolism > Energy metabolism

[Phosphate acetyltransferase-acetate kinase pathway, acetyl-CoA => acetate (module M00579, complete in this genome)]
(1) Acetyl-CoA <=> Acetyl phosphate. Acetyl-CoA + Orthophosphate <=> CoA + Acetyl phosphate (R00230, EC 2.3.1.8). Catalysed by phosphate acetyltransferase: Nstercoris_01121.
(2) Acetyl phosphate <=> Acetate. ATP + Acetate <=> ADP + Acetyl phosphate (R00315, EC 2.7.2.1). Catalysed by acetate kinase: Nstercoris_01122.

[Reductive citrate cycle (Arnon-Buchanan cycle) (module M00173, partly present)]
(1) Acetyl-CoA => Pyruvate. Reaction R01196 or R10866. No gene is listed for this step.
(2) Pyruvate => Phosphoenolpyruvate. ATP + Pyruvate + H2O <=> AMP + Phosphoenolpyruvate + Orthophosphate (R00199, EC 2.7.9.2). Catalysed by pyruvate, water dikinase: Nstercoris_02239.
(3) Phosphoenolpyruvate => Oxaloacetate. Orthophosphate + Oxaloacetate <=> H2O + Phosphoenolpyruvate + CO2 (R00345, EC 4.1.1.31). Catalysed by phosphoenolpyruvate carboxylase: Nstercoris_00200.
(4) Oxaloacetate => (S)-Malate. (S)-Malate + NAD+ <=> Oxaloacetate + NADH + H+ (R00342, EC 1.1.1.37). Catalysed by malate dehydrogenase: Nstercoris_00039.
(5) (S)-Malate <=> Fumarate. (S)-Malate <=> Fumarate + H2O (R01082, EC 4.2.1.2). Catalysed by fumarate hydratase, class II: Nstercoris_01303.
(6) Fumarate <=> Succinate. Quinone + Succinate <=> Hydroquinone + Fumarate (R02164, EC 1.3.5.1). Catalysed by succinate dehydrogenase flavoprotein subunit: Nstercoris_00969; succinate dehydrogenase iron-sulfur subunit: Nstercoris_02244; succinate dehydrogenase cytochrome b subunit: Nstercoris_00971; succinate dehydrogenase membrane anchor subunit: Nstercoris_00970.
(7) Succinate => Succinyl-CoA. ATP + Succinate + CoA <=> ADP + Orthophosphate + Succinyl-CoA (R00405, EC 6.2.1.5). Catalysed by succinyl-CoA synthetase alpha subunit: Nstercoris_01106; succinyl-CoA synthetase beta subunit: Nstercoris_01105.
(8) Succinyl-CoA => 2-Oxoglutarate. Reaction R01197. No gene is listed for this step.
(9) 2-Oxoglutarate => Isocitrate. Isocitrate + NADP+ <=> 2-Oxoglutarate + CO2 + NADPH + H+ (R00267, EC 1.1.1.42). Catalysed by isocitrate dehydrogenase: Nstercoris_01757.
(10) Isocitrate => cis-Aconitate. Isocitrate <=> cis-Aconitate + H2O (R01900, EC 4.2.1.3). Catalysed by aconitate hydratase A / 2-methylisocitrate dehydratase: Nstercoris_00816, Nstercoris_00943.
(11) cis-Aconitate => Citrate. Citrate <=> cis-Aconitate + H2O (R01325, EC 4.2.1.3). Catalysed by aconitate hydratase A / 2-methylisocitrate dehydratase: Nstercoris_00816, Nstercoris_00943.
(12) Citrate => (3S)-Citryl-CoA. Reaction R01322. No gene is listed for this step.
(13) (3S)-Citryl-CoA => Oxaloacetate + Acetyl-CoA. Reaction R00354. No gene is listed for this step.

[Further reactions]
* Acetyl-CoA => Malonyl-CoA. ATP + Acetyl-CoA + HCO3- <=> ADP + Orthophosphate + Malonyl-CoA (R00742, EC 6.4.1.2). Catalysed by acetyl-CoA carboxylase, biotin carboxylase subunit: Nstercoris_01571; acetyl-CoA carboxylase carboxyl transferase subunit alpha: Nstercoris_01176; acetyl-CoA carboxylase carboxyl transferase subunit beta: Nstercoris_01443; acetyl-CoA carboxylase biotin carboxyl carrier protein: Nstercoris_01570.
* L-Malyl-CoA <=> Acetyl-CoA + Glyoxylate (R00473, EC 4.1.3.24). Catalysed by malyl-CoA/(S)-citramalyl-CoA lyase: Nstercoris_01831.
* Propanoyl-CoA => L-erythro-3-Methylmalyl-CoA. Propanoyl-CoA + Glyoxylate <=> L-erythro-3-Methylmalyl-CoA (R00934, EC 4.1.3.24). Catalysed by malyl-CoA/(S)-citramalyl-CoA lyase: Nstercoris_01831.
* (3S)-Citramalyl-CoA <=> Acetyl-CoA + Pyruvate (R00237, EC 4.1.3.25). Catalysed by malyl-CoA/(S)-citramalyl-CoA lyase: Nstercoris_01831.
* Acetoacetyl-CoA => Acetyl-CoA. 2 Acetyl-CoA <=> CoA + Acetoacetyl-CoA (R00238, EC 2.3.1.9). Catalysed by acetyl-CoA C-acetyltransferase: Nstercoris_01833.
* 10-Formyltetrahydrofolate => 5,10-Methenyltetrahydrofolate. 5,10-Methenyltetrahydrofolate + H2O <=> 10-Formyltetrahydrofolate + H+ (R01655, EC 3.5.4.9). Catalysed by methylenetetrahydrofolate dehydrogenase (NADP+) / methenyltetrahydrofolate cyclohydrolase: Nstercoris_00395.
* 5,10-Methenyltetrahydrofolate => 5,10-Methylenetetrahydrofolate. 5,10-Methylenetetrahydrofolate + NADP+ <=> 5,10-Methenyltetrahydrofolate + NADPH (R01220, EC 1.5.1.5). Catalysed by methylenetetrahydrofolate dehydrogenase (NADP+) / methenyltetrahydrofolate cyclohydrolase: Nstercoris_00395.
* 5,10-Methylenetetrahydrofolate => 5-Methyltetrahydrofolate. 5-Methyltetrahydrofolate + NAD+ <=> 5,10-Methylenetetrahydrofolate + NADH + H+ (R07168, EC 1.5.1.54). Catalysed by methylenetetrahydrofolate reductase (NADH): Nstercoris_01582.
* Acetate => Acetyl-CoA. ATP + Acetate + CoA <=> AMP + Diphosphate + Acetyl-CoA (R00235, EC 6.2.1.1). Catalysed by acetyl-CoA synthetase: Nstercoris_02227.

[Modules complete in this genome]
* Phosphate acetyltransferase-acetate kinase pathway, acetyl-CoA => acetate (M00579)
